One carbon pool by folate in Dietzia cercidiphylli
Subsystem of 498199.7 (emmamglass/ProbioticsAndWomensHealth), a genome-scale metabolic model of Dietzia cercidiphylli. It holds 15 reactions and 15 genes.
The model file names no subsystems; reactions are grouped by the subsystem or pathway that their identifiers have in BiGG, VMH, KEGG or MetaCyc, so a group may be only a fragment of its pathway.
Gene identifiers with a prefix, such as diz:CT688_11285, appear to be sequence matches in KEGG and can belong to other species.

1. 5-Formyltetrahydrofolate Cyclo-Ligase, EC 6.3.3.2
   5-Formyltetrahydrofolate + ATP → 5-10-Methenyltetrahydrofolate + ADP + Phosphate  (cytosol)
   Genes: diz:CT688_11285 or thep:DYI95_002260

2. N2-Formyl-N1-(5-phospho-D-ribosyl)glycinamide formyltransferase, EC 2.1.2.2
   2 H+ + Tetrahydrofolate + N-Formyl-GAR ⇌ H2O + 5-10-Methenyltetrahydrofolate + GAR  (cytosol)
   Genes: dpc:A6048_12020 or diz:CT688_14215

3. Methenyltetrahydrofolate Cyclohydrolase, EC 3.5.4.9
   H+ + 10-Formyltetrahydrofolate ⇌ H2O + 5-10-Methenyltetrahydrofolate  (cytosol)
   Genes: dpc:A6048_04335

4. Methylenetetrahydrofolate Dehydrogenase (Nadp+), EC 1.5.1.5
   NADPH + 5-10-Methenyltetrahydrofolate ⇌ NADP + 5-10-Methylenetetrahydrofolate  (cytosol)
   Genes: dpc:A6048_04335

5. 5-Methyltetrahydrofolate:Nad+ Oxidoreductase, EC 1.5.1.20
   NADH + H+ + 5-10-Methylenetetrahydrofolate ⇌ NAD + 5-Methyltetrahydrofolate  (cytosol)
   Genes: dpc:A6048_06305 or bbar:RHAL1_02630

6. 5,10-methylenetetrahydrofolate reductase (FADH)-(NADP), EC 1.5.1.20
   NADPH + H+ + 5-10-Methylenetetrahydrofolate ⇌ NADP + 5-Methyltetrahydrofolate  (cytosol)
   Genes: dpc:A6048_06305 or bbar:RHAL1_02630

7. RXN-6321, EC 2.1.2.10
   H+ + 5-Formyltetrahydrofolate → H2O + 5-10-Methenyltetrahydrofolate  (cytosol)
   Genes: pre:PCA10_14380 or dpc:A6048_06135 or mmas:MYMAC_006077

8. 5,6,7,8-Tetrahydrofolate:Nadp+ Oxidoreductase, EC 1.5.1.3
   2 NADPH + 2 H+ + Folate ⇌ 2 NADP + Tetrahydrofolate  (cytosol)
   Genes: dpc:A6048_12115

9. 5,6,7,8-tetrahydrofolate:NADP+ oxidoreductase, EC 1.5.1.3
   NADP + Tetrahydrofolate ⇌ NADPH + H+ + Dihydrofolate  (cytosol)
   Genes: dpc:A6048_12115

10. Dihydrofolate:NAD+ oxidoreductase, EC 1.5.1.3
   NAD + Dihydrofolate ⇌ NADH + H+ + Folate  (cytosol)
   Genes: dpc:A6048_12115

11. 5,6,7,8-Tetrahydrofolate:NAD+ oxidoreductase, EC 1.5.1.3
   2 NAD + Tetrahydrofolate ⇌ 2 NADH + 2 H+ + Folate  (cytosol)
   Genes: dpc:A6048_12115

12. Dihydrofolate:NADP+ oxidoreductase, EC 1.5.1.3
   NADP + Dihydrofolate ⇌ NADPH + H+ + Folate  (cytosol)
   Genes: dpc:A6048_12115

13. 5,6,7,8-Tetrahydrofolate:NAD+ oxidoreductase, EC 1.5.1.3
   NADH + H+ + Dihydrofolate ⇌ NAD + Tetrahydrofolate  (cytosol)
   Genes: dpc:A6048_12115

14. Formate--Tetrahydrofolate Ligase, EC 6.3.4.3
   Formate + ATP + Tetrahydrofolate ⇌ 10-Formyltetrahydrofolate + ADP + Phosphate  (cytosol)
   Genes: asac:ATHSA_0965

15. 10-Formyltetrahydrofolate:L-methionyl-tRNA N-formyltransferase, EC 2.1.2.9
   L-Methionyl-tRNA + 10-Formyltetrahydrofolate ⇌ N-Formylmethionyl-tRNA + H+ + Tetrahydrofolate  (cytosol)
   Genes: tmr:Tmar_0918 or dpc:A6048_08605 or thep:DYI95_004580